# Metabolism and Physiological Effects of 4-Hydroxyphenylacetic acid (SMP0126879, PW128490)

Organism: Homo sapiens
Category: Metabolite Pathway / Metabolic

## Description
p-Hydroxyphenylacetic acid, also known as 4-hydroxybenzeneacetate, is classified as a member of the 1-hydroxy-2-unsubstituted benzenoids. 1-Hydroxy-2-unsubstituted benzenoids are phenols that are unsubstituted at the 2-position. p-Hydroxyphenylacetic acid is considered to be slightly soluble (in water) and acidic. p-Hydroxyphenylacetic acid can be synthesized from acetic acid. It is also a parent compound for other transformation products, including but not limited to, methyl 2-(4-hydroxyphenyl)acetate, ixerochinolide, and lactucopicrin 15-oxalate. p-Hydroxyphenylacetic acid can be found in numerous foods such as olives, cocoa beans, oats, and mushrooms. p-Hydroxyphenylacetic acid can be found throughout all human tissues and in all biofluids. Within a cell, p-hydroxyphenylacetic acid is primarily located in the cytoplasm and in the extracellular space. p-Hydroxyphenylacetic acid is also a microbial metabolite produced by Acinetobacter, Clostridium, Klebsiella, Pseudomonas, and Proteus. Higher levels of this metabolite are associated with an overgrowth of small intestinal bacteria from Clostridia species including C. difficile, C. stricklandii, C. lituseburense, C. subterminale, C. putrefaciens, and C. propionicum. l-tyrosine, derived from diet and endogenous proteins and peptides, can be converted to phenol and 4-hydroxyphenylpyruvate. Tyrosine phenol-lyase (EC 4.1.99.2.), previously named β–tyrosinase, is responsible for the reversible deamination of l-tyrosine, requiring pyridoxyl phosphate as a cofactor, into phenol ammonia and pyruvate. This reaction is also reversible by the same enzyme using l-serine and phenol as substrates. In addition, the reversible reaction of l-tyrosine with 2-oxoglutarate in 4-hydroxyphenylpyruvate and L-glutamate is catalysed by tyrosine transaminase (EC 2.6.1.5.) or by aromatic-amino-acid transaminase (EC 2.6.1.57.). To a small extent, 4-hydroxyphenylpyruvate and ammonia can also be formed by the enzyme phenylalanine dehydrogenase (EC 1.4.1.20.) from l-tyrosine. -Hydroxyphenylpyruvate is the precursor of 4-hydroxyphenylacetate, catalysed by p-hydroxyphenylpyruvate oxidase (EC 1.2.3.13.).

## Reactions among these elements
1. L-Tyrosine + Oxoglutaric acid <=> 4-Hydroxyphenylpyruvic acid + L-Glutamic acid; enzyme: Tyrosine aminotransferase (TAT), tyrosine aminotransferase

## Proteins
Tyrosine aminotransferase (TAT, P17735)

## Genes in the diagram
HPD

## Compounds and other labels in the diagram
4-Hydroxyphenylpyruvic acid; Carbon dioxide; L-Glutamic acid; L-Tyrosine; Oxoglutaric acid; Oxygen; p-Hydroxyphenylacetic acid; Protein; Pyridoxal 5'-phosphate

## References
PMID 26317986, PMID 34986597, PMID 34755880, PMID 28146081, PMID 1973834, PMID 7908801, PMID 7999802, PMID 10942115, PMID 7851880, PMID 8521727